MapMan bin: Amino acid metabolism > degradation > branched-chain amino acid > branched-chain alpha-keto acid dehydrogenase complex > E1 2-oxoisovalerate dehydrogenase subcomplex > subunit beta
Species: Panicum hallii
Database: MapMan bin assignment (PLAZA 5.0)
Identifier: 4.2.7.2.1.2
Parent bin: Amino acid metabolism > degradation > branched-chain amino acid > branched-chain alpha-keto acid dehydrogenase complex > E1 2-oxoisovalerate dehydrogenase subcomplex

Genes assigned to this bin (1):
- Pahal.2G038400
